A KEGG organism pathway
Organism: Rhincodon typus (whale shark) (Eukaryotes > Animals > other Vertebrates > Cartilaginous fishes)
Genes are placed on KEGG's reference pathway by orthology. The organism may not use every step.

Reactions
  Morphine (BAN) => Morphine-3-glucuronide. Morphine + UDP-glucuronate <=> Morphine-3-glucuronide + UDP (R08262, EC 2.4.1.17). Catalysed by glucuronosyltransferase: 109912695, 109915024, 109926162, 109926163, 109926761, 109927091, 109930357, 109938079, 125485035.
  Morphine (BAN) => Morphine-6-glucuronide. Morphine + UDP-glucuronate <=> Morphine-6-glucuronide + UDP (R08263, EC 2.4.1.17). Catalysed by glucuronosyltransferase: 109912695, 109915024, 109926162, 109926163, 109926761, 109927091, 109930357, 109938079, 125485035.
  Codeine (USP) => Codeine-6-glucuronide. UDP-glucuronate + Codeine <=> UDP + Codeine-6-glucuronide (R08261, EC 2.4.1.17). Catalysed by glucuronosyltransferase: 109912695, 109915024, 109926162, 109926163, 109926761, 109927091, 109930357, 109938079, 125485035.
  Tamoxifen (INN) => Tamoxifen N-oxide. Tamoxifen + Oxygen + NADPH + H+ <=> Tamoxifen N-oxide + NADP+ + H2O (R08266, EC 1.14.13.8). Catalysed by dimethylaniline monooxygenase (N-oxide forming) / hypotaurine monooxygenase: 109917356.
  Aldophosphamide => 4-Glutathionyl cyclophosphamide. Aldophosphamide + Glutathione <=> 4-Glutathionyl cyclophosphamide + H2O (R08280, EC 2.5.1.18). Catalysed by glutathione S-transferase: gsta.1 (109911235), gstt2 (109911287), 109911584, mgst3b (109918744), 109925187, 109931796, mgst3a (109932894), mgst2 (109936613), 109936761, 109936762; prostaglandin-H2 D-isomerase / glutathione transferase: gstp1.1 (109912194).
  Aldophosphamide => Alcophosphamide. Aldophosphamide + NADH + H+ <=> Alcophosphamide + NAD+ (R08281, EC 1.1.1.1). Catalysed by S-(hydroxymethyl)glutathione dehydrogenase / alcohol dehydrogenase: 109921237.
  2-Phenyl-1,3-propanediol monocarbamate => 3-Carbamoyl-2-phenylpropionaldehyde. 2-Phenyl-1,3-propanediol monocarbamate + NAD+ <=> 3-Carbamoyl-2-phenylpropionaldehyde + NADH + H+ (R08306, EC 1.1.1.1). Catalysed by S-(hydroxymethyl)glutathione dehydrogenase / alcohol dehydrogenase: 109921237.
  4-Hydroxy-5-phenyltetrahydro-1,3-oxazin-2-one => 5-Phenyl-1,3-oxazinane-2,4-dione. 4-Hydroxy-5-phenyltetrahydro-1,3-oxazin-2-one + NAD+ <=> 5-Phenyl-1,3-oxazinane-2,4-dione + NADH + H+ (R08310, EC 1.1.1.1). Catalysed by S-(hydroxymethyl)glutathione dehydrogenase / alcohol dehydrogenase: 109921237.
  Didemethylcitalopram => Citalopram aldehyde. Didemethylcitalopram + H2O + Oxygen <=> Citalopram aldehyde + Ammonia + Hydrogen peroxide (R08348, EC 1.4.3.4). Catalysed by monoamine oxidase: maoa (109913178), 109934577.
  Citalopram aldehyde => Citalopram propionic acid. Citalopram aldehyde + H2O + Oxygen <=> Citalopram propionic acid + Hydrogen peroxide (R08349, EC 1.2.3.1). Catalysed by aldehyde oxidase: 109935677.
  Demethylcitalopram => Citalopram aldehyde. Demethylcitalopram + Oxygen + H2O <=> Citalopram aldehyde + Methylamine + Hydrogen peroxide (R08347, EC 1.4.3.4). Catalysed by monoamine oxidase: maoa, 109934577.
  Citalopram (USP/INN) => Citalopram aldehyde. Citalopram + Oxygen + H2O <=> Citalopram aldehyde + Dimethylamine + Hydrogen peroxide (R08346, EC 1.4.3.4). Catalysed by monoamine oxidase: maoa, 109934577.

The pathway described above: Drug metabolism - cytochrome P450 - Rhincodon typus (whale shark)
KEGG pathway rtp00982
Class: Metabolism > Xenobiotics biodegradation and metabolism
